# Protein homeostasis > ubiquitin-proteasome system > ubiquitin-fold protein conjugation > ubiquitin conjugation (ubiquitylation) > ubiquitin-ligase E3 activities > RING-domain E3 ligase activities > RING-HC-class E3 ligase

Organism: Sorghum bicolor
Source: MapMan bin assignment (PLAZA 5.0)

Genes assigned to this bin (40):
LOC110430688 LOC110431341 LOC110432334 LOC110433320 LOC110434115 LOC8054177 LOC8055116 LOC8055229 LOC8057746 LOC8059743 LOC8060347 LOC8061672 LOC8062896 LOC8063816 LOC8066033 LOC8066523 LOC8067091 LOC8068682 LOC8069642 LOC8071385 LOC8071535 LOC8072220 LOC8072264 LOC8073268 LOC8074809
LOC8076530 LOC8076983 LOC8078061 LOC8078706 LOC8081845 LOC8082022 LOC8082725 LOC8082878 LOC8084936 LOC8085881 LOC8155555 Sobic.003G307700 Sobic.005G051050 Sobic.007G052201 Sobic.K001000

Identifier: 19.2.2.1.4.3.2
Parent bin: Protein homeostasis > ubiquitin-proteasome system > ubiquitin-fold protein conjugation > ubiquitin conjugation (ubiquitylation) > ubiquitin-ligase E3 activities > RING-domain E3 ligase activities
